DNA replication - Hymenobacter psoromatis
KEGG pathway hyp03030
Organism: Hymenobacter psoromatis (Prokaryotes > Bacteria > Bacteroidota > Hymenobacter)
Projected from a reference pathway through KEGG orthologs, so not all of it need apply to this organism.
Class: Genetic Information Processing > Replication and repair

Genes:
A0257_20640: hypothetical protein [K02342; EC 2.7.7.7]
A0257_02715: DNA polymerase III subunit epsilon [K02342; EC 2.7.7.7]
A0257_17440: DNA polymerase III subunit alpha [K02337; EC 2.7.7.7]
A0257_08430: DNA polymerase III subunit gamma/tau [K02343; EC 2.7.7.7]
A0257_16815: DNA polymerase III subunit delta [K02341; EC 2.7.7.7]
A0257_04230: DNA polymerase III subunit delta [K02340; EC 2.7.7.7]
A0257_01045: DNA polymerase III subunit beta [K02338; EC 2.7.7.7]
A0257_06020: DNA primase [K02316; EC 2.7.7.101]
A0257_19025: single-stranded DNA-binding protein [K03111]
A0257_05145: hypothetical protein [K03111]
A0257_01365: ribonuclease HI [K03469; EC 3.1.26.4]
A0257_09670: ribonuclease HII [K03470; EC 3.1.26.4]
A0257_12920: DNA polymerase I [K02335; EC 2.7.7.7]
A0257_05015: DNA ligase (NAD(+)) LigA [K01972; EC 6.5.1.2]
